phaeogem Hapterophycus canaliculatus MALE, a genome-scale metabolic model of Hapterophycus canaliculatus: subsystems with one or two reactions (part 13 of 23)

cytochrome c biogenesis (system III type)
1. cytochrome c heme-lyase (HOLOCYTOCHROME-C-SYNTHASE-RXN)
   protoheme + an apo-[c-type cytochrome] with reduced L-cysteine residues → a c-type cytochrome  (cytosol)
   Genes: (H_canaliculatus_M_contigs10905_1_1) or (H_canaliculatus_M_contigs36559_1_1) or (H_canaliculatus_M_contigs20351_1_1)

L-methionine biosynthesis III
1. 5-methyltetrahydropteroyltri-L-glutamate:L-homocysteine S-methyltransferase (HOMOCYSMET-RXN)
   5-methyltetrahydropteroyl tri-L-glutamate + L-homocysteine → tetrahydropteroyl tri-L-glutamate + L-methionine  (cytosol)
   Genes: (H_canaliculatus_M_contigs348_1_1 and H_canaliculatus_M_contigs223_1_1) or (H_canaliculatus_M_contigs348_1_1 and H_canaliculatus_M_contigs73991_1_1 and H_canaliculatus_M_contigs223_1_1) or (H_canaliculatus_M_contigs9971_1_1 and H_canaliculatus_M_contigs44978_1_1 and H_canaliculatus_M_contigs18306_1_3 and H_canaliculatus_M_contigs2712_1_4 and H_canaliculatus_M_contigs63456_1_1 and H_canaliculatus_M_contigs71649_1_1 and H_canaliculatus_M_contigs15464_1_1 and H_canaliculatus_M_contigs51420_1_1) or (H_canaliculatus_M_contigs348_1_1) or (H_canaliculatus_M_contigs73991_1_1)
2. 5-Methyltetrahydrofolate:L-homocysteine S-methyltransferase (HOMOCYSMETB12-RXN)
   a 5-methyltetrahydrofolate + L-homocysteine → L-methionine + a tetrahydrofolate  (cytosol)
   Genes: (H_canaliculatus_M_contigs9971_1_1 and H_canaliculatus_M_contigs44978_1_1 and H_canaliculatus_M_contigs18306_1_3 and H_canaliculatus_M_contigs2712_1_4 and H_canaliculatus_M_contigs63456_1_1 and H_canaliculatus_M_contigs71649_1_1 and H_canaliculatus_M_contigs15464_1_1 and H_canaliculatus_M_contigs51420_1_1) or (H_canaliculatus_M_contigs9971_1_1 and H_canaliculatus_M_contigs44978_1_1 and H_canaliculatus_M_contigs2712_1_4 and H_canaliculatus_M_contigs63456_1_1 and H_canaliculatus_M_contigs71649_1_1 and H_canaliculatus_M_contigs15464_1_1 and H_canaliculatus_M_contigs51420_1_1) or (H_canaliculatus_M_contigs51420_1_1) or (H_canaliculatus_M_contigs9971_1_1) or (H_canaliculatus_M_contigs18306_1_3) or (H_canaliculatus_M_contigs15464_1_1) or (H_canaliculatus_M_contigs2712_1_4) or (H_canaliculatus_M_contigs348_1_1 and H_canaliculatus_M_contigs73991_1_1 and H_canaliculatus_M_contigs223_1_1) or (H_canaliculatus_M_contigs71649_1_1) or (H_canaliculatus_M_contigs15464_1_1 and H_canaliculatus_M_contigs44978_1_1 and H_canaliculatus_M_contigs63456_1_1 and H_canaliculatus_M_contigs9971_1_1)

L-homocysteine biosynthesis
1. Acetyl-CoA:L-homoserine O-acetyltransferase (HOMOSERINE-O-ACETYLTRANSFERASE-RXN)
   L-homoserine + acetyl-CoA ⇌ O-acetyl-L-homoserine + CoA  (cytosol)
   Genes: H_canaliculatus_M_contigs50541_1_1

L-threonine biosynthesis
1. ATP:L-homoserine O-phosphotransferase (HOMOSERKIN-RXN)
   L-homoserine + ATP → O-phospho-L-homoserine + ADP + H+  (cytosol)
   Genes: (H_canaliculatus_M_contigs10820_1_1) or (H_canaliculatus_M_contigs39490_1_1 and H_canaliculatus_M_contigs27632_1_1) or (H_canaliculatus_M_contigs42187_2_1) or (H_canaliculatus_M_contigs39490_1_1) or (H_canaliculatus_M_contigs42187_2_1 and H_canaliculatus_M_contigs39490_1_1 and H_canaliculatus_M_contigs27632_1_1 and H_canaliculatus_M_contigs23550_1_1) or (H_canaliculatus_M_contigs23550_1_1) or (H_canaliculatus_M_contigs3431_1_1)
2. O-Phospho-L-homoserine phospho-lyase (adding water) (THRESYN-RXN)
   H2O + O-phospho-L-homoserine → phosphate + L-threonine  (cytosol)
   Genes: (H_canaliculatus_M_contigs25156_2_1 and H_canaliculatus_M_contigs40492_1_1) or (H_canaliculatus_M_contigs27261_1_1 and H_canaliculatus_M_contigs18265_1_1) or (H_canaliculatus_M_contigs27261_1_1 and H_canaliculatus_M_contigs18265_1_1 and H_canaliculatus_M_contigs16337_1_1) or (H_canaliculatus_M_contigs18265_1_1) or (H_canaliculatus_M_contigs25156_2_1) or (H_canaliculatus_M_contigs16337_1_1)

dhurrin degradation
1. 4-Hydroxymandelonitrile hydroxybenzaldehyde-lyase (HYDROXYMANDELONITRILE-LYASE-RXN)
   (S)-4-hydroxymandelonitrile → 4-hydroxybenzaldehyde + hydrogen cyanide  (cytosol)
   Genes: (H_canaliculatus_M_contigs25076_1_1) or (H_canaliculatus_M_contigs13702_1_1)

mevalonate degradation
1. (S)-3-Hydroxy-3-methylglutaryl-CoA acetoacetate-lyase (HYDROXYMETHYLGLUTARYL-COA-LYASE-RXN)
   (S)-3-hydroxy-3-methylglutaryl-CoA → acetoacetate + acetyl-CoA  (cytosol)
   Genes: (H_canaliculatus_M_contigs11110_1_1) or (H_canaliculatus_M_contigs14001_1_1)

ferrichrome A biosynthesis
1. (S)-3-Hydroxy-3-methylglutaryl-CoA acetoacetyl-CoA-lyase (HYDROXYMETHYLGLUTARYL-COA-SYNTHASE-RXN)
   acetoacetyl-CoA + H2O + acetyl-CoA ⇌ H+ + CoA + (S)-3-hydroxy-3-methylglutaryl-CoA  (cytosol)
   Genes: (H_canaliculatus_M_contigs61244_1_1) or (H_canaliculatus_M_contigs28414_1_1) or (H_canaliculatus_M_contigs5313_1_1) or (H_canaliculatus_M_contigs5441_1_1) or (H_canaliculatus_M_contigs31952_1_1) or (H_canaliculatus_M_contigs26838_1_1) or (H_canaliculatus_M_contigs31952_1_1 and H_canaliculatus_M_contigs28414_1_1) or (H_canaliculatus_M_contigs31952_1_1 and H_canaliculatus_M_contigs5441_1_1 and H_canaliculatus_M_contigs28414_1_1 and H_canaliculatus_M_contigs61244_1_1)
2. (S)-3-Hydroxy-3-methylglutaryl-CoA hydro-lyase (METHYLGLUTACONYL-COA-HYDRATASE-RXN)
   (S)-3-hydroxy-3-methylglutaryl-CoA ⇌ H2O + 3-methylglutaconyl-CoA  (cytosol)
   Genes: (H_canaliculatus_M_contigs20247_1_1) or (H_canaliculatus_M_contigs253_1_1)

L-serine biosynthesis II
1. hydroxypyruvate reductase (HYDROXYPYRUVATE-REDUCTASE-RXN)
   D-glycerate + NAD(P)+ ⇌ hydroxypyruvate + NAD(P)H + H+  (cytosol)
   Genes: (H_canaliculatus_M_contigs40087_1_1 and H_canaliculatus_M_contigs17608_1_1) or (H_canaliculatus_M_contigs48180_1_1) or (H_canaliculatus_M_contigs346_1_1) or (H_canaliculatus_M_contigs3728_1_1) or (H_canaliculatus_M_contigs40087_1_1) or (H_canaliculatus_M_contigs17608_1_1) or (H_canaliculatus_M_contigs32632_1_1)

salicylate biosynthesis I
1. Chorismate hydroxymutase (ISOCHORSYN-RXN)
   chorismate ⇌ isochorismate  (cytosol)
   Genes: (H_canaliculatus_M_contigs19884_1_3) or (H_canaliculatus_M_contigs136_1_1) or (H_canaliculatus_M_contigs10603_1_1) or (H_canaliculatus_M_contigs21908_1_1 and H_canaliculatus_M_contigs19884_1_3)

salicylate biosynthesis II
1. Chorismate hydroxymutase (ISOCHORSYN-RXN)
   chorismate ⇌ isochorismate  (cytosol)
   Genes: (H_canaliculatus_M_contigs19884_1_3) or (H_canaliculatus_M_contigs136_1_1) or (H_canaliculatus_M_contigs10603_1_1) or (H_canaliculatus_M_contigs21908_1_1 and H_canaliculatus_M_contigs19884_1_3)

D-fructuronate degradation
1. 2-dehydro-3-deoxy-D-gluconate-6-phosphate (KDPGALDOL-RXN)
   2-dehydro-3-deoxy-D-gluconate 6-phosphate → D-glyceraldehyde 3-phosphate + pyruvate  (cytosol)
   Genes: H_canaliculatus_M_contigs1211_1_1
2. D-mannonate hydro-lyase (MANNONDEHYDRAT-RXN)
   D-mannonate → H2O + 2-dehydro-3-deoxy-D-gluconate  (cytosol)
   Genes: H_canaliculatus_M_contigs68162_1_1

Entner-Doudoroff shunt
1. 2-dehydro-3-deoxy-D-gluconate-6-phosphate (KDPGALDOL-RXN)
   2-dehydro-3-deoxy-D-gluconate 6-phosphate → D-glyceraldehyde 3-phosphate + pyruvate  (cytosol)
   Genes: H_canaliculatus_M_contigs1211_1_1

D-glucosaminate degradation
1. 2-dehydro-3-deoxy-D-gluconate-6-phosphate (KDPGALDOL-RXN)
   2-dehydro-3-deoxy-D-gluconate 6-phosphate → D-glyceraldehyde 3-phosphate + pyruvate  (cytosol)
   Genes: H_canaliculatus_M_contigs1211_1_1

D-galacturonate degradation I
1. 2-dehydro-3-deoxy-D-gluconate-6-phosphate (KDPGALDOL-RXN)
   2-dehydro-3-deoxy-D-gluconate 6-phosphate → D-glyceraldehyde 3-phosphate + pyruvate  (cytosol)
   Genes: H_canaliculatus_M_contigs1211_1_1

CMP-legionaminate biosynthesis I
1. D-fructose-6-phosphate amidotransferase (L-GLN-FRUCT-6-P-AMINOTRANS-RXN)
   β-D-fructofuranose 6-phosphate + L-glutamine ⇌ D-glucosamine 6-phosphate + L-glutamate  (cytosol)
   Genes: (H_canaliculatus_M_contigs40828_1_1 and H_canaliculatus_M_contigs30609_1_2 and H_canaliculatus_M_contigs24900_1_1) or (H_canaliculatus_M_contigs38731_1_1) or (H_canaliculatus_M_contigs22138_1_1) or (H_canaliculatus_M_contigs50689_2_1 and H_canaliculatus_M_contigs66520_3_1 and H_canaliculatus_M_contigs28895_1_1 and H_canaliculatus_M_contigs38731_1_1 and H_canaliculatus_M_contigs2011_2_1 and H_canaliculatus_M_contigs61267_1_1 and H_canaliculatus_M_contigs46572_1_1 and H_canaliculatus_M_contigs26615_1_1) or (H_canaliculatus_M_contigs26615_1_1) or (H_canaliculatus_M_contigs9873_1_1) or (H_canaliculatus_M_contigs24900_1_1 and H_canaliculatus_M_contigs50689_2_1 and H_canaliculatus_M_contigs28895_1_1 and H_canaliculatus_M_contigs66520_3_1 and H_canaliculatus_M_contigs38731_1_1 and H_canaliculatus_M_contigs9873_1_1 and H_canaliculatus_M_contigs40828_1_1 and H_canaliculatus_M_contigs2011_2_1 and H_canaliculatus_M_contigs30609_1_2 and H_canaliculatus_M_contigs61267_1_1 and H_canaliculatus_M_contigs46572_1_1 and H_canaliculatus_M_contigs26615_1_1) or (H_canaliculatus_M_contigs50689_2_1 and H_canaliculatus_M_contigs66520_3_1 and H_canaliculatus_M_contigs28895_1_1 and H_canaliculatus_M_contigs2011_2_1 and H_canaliculatus_M_contigs61267_1_1 and H_canaliculatus_M_contigs46572_1_1 and H_canaliculatus_M_contigs26615_1_1) or (H_canaliculatus_M_contigs40828_1_1 and H_canaliculatus_M_contigs24900_1_1) or (H_canaliculatus_M_contigs61267_1_1) or (H_canaliculatus_M_contigs33654_1_1) or (H_canaliculatus_M_contigs9873_1_1 and H_canaliculatus_M_contigs40828_1_1 and H_canaliculatus_M_contigs30609_1_2 and H_canaliculatus_M_contigs24900_1_1) or (H_canaliculatus_M_contigs66520_3_1) or (H_canaliculatus_M_contigs2011_2_1)

L-arabinose degradation II
1. Xylitol:NADP+ 4-oxidoreductase (L-xylulose-forming) (L-XYLULOSE-REDUCTASE-RXN)
   xylitol + NADP+ ⇌ L-xylulose + NADPH + H+  (cytosol)
   Genes: (H_canaliculatus_M_contigs71768_1_1) or (H_canaliculatus_M_contigs1027_2_3) or (H_canaliculatus_M_contigs1027_2_3 and H_canaliculatus_M_contigs75524_1_1 and H_canaliculatus_M_contigs6754_1_1 and H_canaliculatus_M_contigs71768_1_1) or (H_canaliculatus_M_contigs1027_2_3 and H_canaliculatus_M_contigs75524_1_1 and H_canaliculatus_M_contigs6754_1_1) or (H_canaliculatus_M_contigs75524_1_1)

lanosterol biosynthesis
1. (S)-2,3-Epoxysqualene mutase (cyclizing, lanosterol-forming) (LANOSTEROL-SYNTHASE-RXN)
   (3S)-2,3-epoxy-2,3-dihydrosqualene → lanosterol  (cytosol)
   Genes: (H_canaliculatus_M_contigs7358_1_1) or (H_canaliculatus_M_contigs51241_1_1) or (H_canaliculatus_M_contigs6483_1_3) or (H_canaliculatus_M_contigs57188_1_1) or (H_canaliculatus_M_contigs51241_1_1 and H_canaliculatus_M_contigs7358_1_1 and H_canaliculatus_M_contigs57188_1_1 and H_canaliculatus_M_contigs6483_1_3)

(Kdo)2-lipid A biosynthesis I
1. Endotoxin Synthesis (lauroyl transferase) (LAUROYLACYLTRAN-RXN)
   a dodecanoyl-[acp] + α-Kdo-(2->4)-α-Kdo-(2->6)-lipid IVA (E. coli) → α-Kdo-(2->4)-α-Kdo-(2->6)-(lauroyl)-lipid IVA (E. coli) + a soluble [acyl-carrier protein]  (cytosol)
   Genes: H_canaliculatus_M_contigs75550_1_1

superpathway of (Kdo)2-lipid A biosynthesis
1. Endotoxin Synthesis (lauroyl transferase) (LAUROYLACYLTRAN-RXN)
   a dodecanoyl-[acp] + α-Kdo-(2->4)-α-Kdo-(2->6)-lipid IVA (E. coli) → α-Kdo-(2->4)-α-Kdo-(2->6)-(lauroyl)-lipid IVA (E. coli) + a soluble [acyl-carrier protein]  (cytosol)
   Genes: H_canaliculatus_M_contigs75550_1_1

divinyl ether biosynthesis II
1. Linoleate:oxygen 13-oxidoreductase (LIPOXYGENASE-RXN)
   dioxygen + linoleate → (13S)-HPODE  (cytosol)
   Genes: (H_canaliculatus_M_contigs21628_1_1 and H_canaliculatus_M_contigs43810_1_1) or (H_canaliculatus_M_contigs13353_1_1) or (H_canaliculatus_M_contigs21628_1_1) or (H_canaliculatus_M_contigs58207_1_1) or (H_canaliculatus_M_contigs32311_1_1 and H_canaliculatus_M_contigs4626_1_1 and H_canaliculatus_M_contigs11115_1_3)

traumatin and (Z)-3-hexen-1-yl acetate biosynthesis
1. Linoleate:oxygen 13-oxidoreductase (LIPOXYGENASE-RXN)
   dioxygen + linoleate → (13S)-HPODE  (cytosol)
   Genes: (H_canaliculatus_M_contigs21628_1_1 and H_canaliculatus_M_contigs43810_1_1) or (H_canaliculatus_M_contigs13353_1_1) or (H_canaliculatus_M_contigs21628_1_1) or (H_canaliculatus_M_contigs58207_1_1) or (H_canaliculatus_M_contigs32311_1_1 and H_canaliculatus_M_contigs4626_1_1 and H_canaliculatus_M_contigs11115_1_3)
2. rxn07659 (RXN-1321)
   dioxygen + α-linolenate → 13(S)-HPOTE  (cytosol)
   Genes: (H_canaliculatus_M_contigs13353_1_1) or (H_canaliculatus_M_contigs21628_1_1) or (H_canaliculatus_M_contigs58207_1_1) or (H_canaliculatus_M_contigs21628_1_1 and H_canaliculatus_M_contigs43810_1_1) or (H_canaliculatus_M_contigs32311_1_1 and H_canaliculatus_M_contigs4626_1_1 and H_canaliculatus_M_contigs11115_1_3)

L-lyxose degradation
1. L-ribulose-5-phosphate 3-epimerase (LXULRU5P-RXN)
   L-xylulose 5-phosphate → L-ribulose 5-phosphate  (cytosol)
   Genes: H_canaliculatus_M_contigs74917_1_1

L-ascorbate degradation I (bacterial, anaerobic)
1. L-ribulose-5-phosphate 3-epimerase (LXULRU5P-RXN)
   L-xylulose 5-phosphate → L-ribulose 5-phosphate  (cytosol)
   Genes: H_canaliculatus_M_contigs74917_1_1

mupirocin biosynthesis
1. malonyl-ACP:[acyl-carrier-protein] transferase (MALONYL-COA-ACP-TRANSACYL-RXN)
   malonyl-CoA + a soluble [acyl-carrier protein] → CoA + a malonyl-[acp]  (cytosol)
   Genes: (H_canaliculatus_M_contigs864_2_1) or (H_canaliculatus_M_contigs6131_1_1)

fatty acid biosynthesis (plant mitochondria)
1. malonyl-ACP:[acyl-carrier-protein] transferase (MALONYL-COA-ACP-TRANSACYL-RXN)
   malonyl-CoA + a soluble [acyl-carrier protein] → CoA + a malonyl-[acp]  (cytosol)
   Genes: (H_canaliculatus_M_contigs864_2_1) or (H_canaliculatus_M_contigs6131_1_1)

tetracenomycin C biosynthesis
1. Malonyl-CoA carboxy-lyase (MALONYL-COA-DECARBOXYLASE-RXN)
   H+ + malonyl-CoA → CO2 + acetyl-CoA  (cytosol)
   Genes: (H_canaliculatus_M_contigs22771_1_1) or (H_canaliculatus_M_contigs58207_1_1) or (H_canaliculatus_M_contigs13353_1_1) or (H_canaliculatus_M_contigs35759_2_1) or (H_canaliculatus_M_contigs22771_1_1 and H_canaliculatus_M_contigs35759_2_1)

mannitol degradation I
1. D-Mannitol-1-phosphate:NAD+ 5-oxidoreductase (MANNPDEHYDROG-RXN)
   D-mannitol 1-phosphate + NAD+ ⇌ H+ + β-D-fructofuranose 6-phosphate + NADH  (cytosol)
   Genes: H_canaliculatus_M_contigs8839_1_1 and H_canaliculatus_M_contigs12926_1_1 and H_canaliculatus_M_contigs16776_1_1 and H_canaliculatus_M_contigs13885_1_1

PWY3O-1743
1. D-mannose-6-phosphate aldose-ketose-isomerase (MANNPISOM-RXN)
   D-mannopyranose 6-phosphate ⇌ β-D-fructofuranose 6-phosphate  (cytosol)
   Genes: (H_canaliculatus_M_contigs15148_1_1) or (H_canaliculatus_M_contigs32371_1_1 and H_canaliculatus_M_contigs21455_1_1) or (H_canaliculatus_M_contigs4275_1_1) or (H_canaliculatus_M_contigs46452_1_1) or (H_canaliculatus_M_contigs6880_1_1) or (H_canaliculatus_M_contigs32371_1_1) or (H_canaliculatus_M_contigs21455_1_1) or (H_canaliculatus_M_contigs4275_1_1 and H_canaliculatus_M_contigs5090_1_1 and H_canaliculatus_M_contigs7673_3_1 and H_canaliculatus_M_contigs46452_1_1 and H_canaliculatus_M_contigs50154_1_1 and H_canaliculatus_M_contigs32371_1_1 and H_canaliculatus_M_contigs35038_1_1 and H_canaliculatus_M_contigs15148_1_1 and H_canaliculatus_M_contigs14072_1_1 and H_canaliculatus_M_contigs21455_1_1) or (H_canaliculatus_M_contigs6880_1_1 and H_canaliculatus_M_contigs3737_3_1) or (H_canaliculatus_M_contigs46452_1_1 and H_canaliculatus_M_contigs50154_1_1) or (H_canaliculatus_M_contigs32371_1_1 and H_canaliculatus_M_contigs21455_1_1 and H_canaliculatus_M_contigs35038_1_1) or (H_canaliculatus_M_contigs15148_1_1 and H_canaliculatus_M_contigs5090_1_1) or (H_canaliculatus_M_contigs50154_1_1) or (H_canaliculatus_M_contigs3737_3_1) or (H_canaliculatus_M_contigs7673_3_1)

D-mannose degradation I
1. D-mannose-6-phosphate aldose-ketose-isomerase (MANNPISOM-RXN)
   D-mannopyranose 6-phosphate ⇌ β-D-fructofuranose 6-phosphate  (cytosol)
   Genes: (H_canaliculatus_M_contigs15148_1_1) or (H_canaliculatus_M_contigs32371_1_1 and H_canaliculatus_M_contigs21455_1_1) or (H_canaliculatus_M_contigs4275_1_1) or (H_canaliculatus_M_contigs46452_1_1) or (H_canaliculatus_M_contigs6880_1_1) or (H_canaliculatus_M_contigs32371_1_1) or (H_canaliculatus_M_contigs21455_1_1) or (H_canaliculatus_M_contigs4275_1_1 and H_canaliculatus_M_contigs5090_1_1 and H_canaliculatus_M_contigs7673_3_1 and H_canaliculatus_M_contigs46452_1_1 and H_canaliculatus_M_contigs50154_1_1 and H_canaliculatus_M_contigs32371_1_1 and H_canaliculatus_M_contigs35038_1_1 and H_canaliculatus_M_contigs15148_1_1 and H_canaliculatus_M_contigs14072_1_1 and H_canaliculatus_M_contigs21455_1_1) or (H_canaliculatus_M_contigs6880_1_1 and H_canaliculatus_M_contigs3737_3_1) or (H_canaliculatus_M_contigs46452_1_1 and H_canaliculatus_M_contigs50154_1_1) or (H_canaliculatus_M_contigs32371_1_1 and H_canaliculatus_M_contigs21455_1_1 and H_canaliculatus_M_contigs35038_1_1) or (H_canaliculatus_M_contigs15148_1_1 and H_canaliculatus_M_contigs5090_1_1) or (H_canaliculatus_M_contigs50154_1_1) or (H_canaliculatus_M_contigs3737_3_1) or (H_canaliculatus_M_contigs7673_3_1)

1,5-anhydrofructose degradation
1. D-mannose-6-phosphate aldose-ketose-isomerase (MANNPISOM-RXN)
   D-mannopyranose 6-phosphate ⇌ β-D-fructofuranose 6-phosphate  (cytosol)
   Genes: (H_canaliculatus_M_contigs15148_1_1) or (H_canaliculatus_M_contigs32371_1_1 and H_canaliculatus_M_contigs21455_1_1) or (H_canaliculatus_M_contigs4275_1_1) or (H_canaliculatus_M_contigs46452_1_1) or (H_canaliculatus_M_contigs6880_1_1) or (H_canaliculatus_M_contigs32371_1_1) or (H_canaliculatus_M_contigs21455_1_1) or (H_canaliculatus_M_contigs4275_1_1 and H_canaliculatus_M_contigs5090_1_1 and H_canaliculatus_M_contigs7673_3_1 and H_canaliculatus_M_contigs46452_1_1 and H_canaliculatus_M_contigs50154_1_1 and H_canaliculatus_M_contigs32371_1_1 and H_canaliculatus_M_contigs35038_1_1 and H_canaliculatus_M_contigs15148_1_1 and H_canaliculatus_M_contigs14072_1_1 and H_canaliculatus_M_contigs21455_1_1) or (H_canaliculatus_M_contigs6880_1_1 and H_canaliculatus_M_contigs3737_3_1) or (H_canaliculatus_M_contigs46452_1_1 and H_canaliculatus_M_contigs50154_1_1) or (H_canaliculatus_M_contigs32371_1_1 and H_canaliculatus_M_contigs21455_1_1 and H_canaliculatus_M_contigs35038_1_1) or (H_canaliculatus_M_contigs15148_1_1 and H_canaliculatus_M_contigs5090_1_1) or (H_canaliculatus_M_contigs50154_1_1) or (H_canaliculatus_M_contigs3737_3_1) or (H_canaliculatus_M_contigs7673_3_1)
2. beta-D-Glucose 6-phosphate ketol-isomerase (PGLUCISOM-RXN)
   α-D-glucose 6-phosphate ⇌ β-D-fructofuranose 6-phosphate  (cytosol)
   Genes: (H_canaliculatus_M_contigs1734_1_1) or (H_canaliculatus_M_contigs18625_1_1) or (H_canaliculatus_M_contigs27134_1_1) or (H_canaliculatus_M_contigs56431_1_1 and H_canaliculatus_M_contigs65713_1_1 and H_canaliculatus_M_contigs34384_1_1 and H_canaliculatus_M_contigs47020_1_1 and H_canaliculatus_M_contigs67640_1_1 and H_canaliculatus_M_contigs43404_1_1) or (H_canaliculatus_M_contigs35519_1_1) or (H_canaliculatus_M_contigs47020_1_1 and H_canaliculatus_M_contigs43404_1_1 and H_canaliculatus_M_contigs56431_1_1) or (H_canaliculatus_M_contigs68614_1_1) or (H_canaliculatus_M_contigs69705_1_1 and H_canaliculatus_M_contigs47393_1_1 and H_canaliculatus_M_contigs27134_1_1) or (H_canaliculatus_M_contigs35519_1_1 and H_canaliculatus_M_contigs68614_1_1) or (H_canaliculatus_M_contigs56431_1_1 and H_canaliculatus_M_contigs65713_1_1 and H_canaliculatus_M_contigs34384_1_1 and H_canaliculatus_M_contigs47020_1_1 and H_canaliculatus_M_contigs67640_1_1 and H_canaliculatus_M_contigs35519_1_1 and H_canaliculatus_M_contigs43404_1_1 and H_canaliculatus_M_contigs68614_1_1) or (H_canaliculatus_M_contigs34384_1_1) or (H_canaliculatus_M_contigs47393_1_1) or (H_canaliculatus_M_contigs69705_1_1) or (H_canaliculatus_M_contigs43404_1_1) or (H_canaliculatus_M_contigs65713_1_1) or (H_canaliculatus_M_contigs47020_1_1 and H_canaliculatus_M_contigs56431_1_1) or (H_canaliculatus_M_contigs69705_1_1 and H_canaliculatus_M_contigs47393_1_1)

mannitol biosynthesis
1. D-mannose-6-phosphate aldose-ketose-isomerase (MANNPISOM-RXN)
   D-mannopyranose 6-phosphate ⇌ β-D-fructofuranose 6-phosphate  (cytosol)
   Genes: (H_canaliculatus_M_contigs15148_1_1) or (H_canaliculatus_M_contigs32371_1_1 and H_canaliculatus_M_contigs21455_1_1) or (H_canaliculatus_M_contigs4275_1_1) or (H_canaliculatus_M_contigs46452_1_1) or (H_canaliculatus_M_contigs6880_1_1) or (H_canaliculatus_M_contigs32371_1_1) or (H_canaliculatus_M_contigs21455_1_1) or (H_canaliculatus_M_contigs4275_1_1 and H_canaliculatus_M_contigs5090_1_1 and H_canaliculatus_M_contigs7673_3_1 and H_canaliculatus_M_contigs46452_1_1 and H_canaliculatus_M_contigs50154_1_1 and H_canaliculatus_M_contigs32371_1_1 and H_canaliculatus_M_contigs35038_1_1 and H_canaliculatus_M_contigs15148_1_1 and H_canaliculatus_M_contigs14072_1_1 and H_canaliculatus_M_contigs21455_1_1) or (H_canaliculatus_M_contigs6880_1_1 and H_canaliculatus_M_contigs3737_3_1) or (H_canaliculatus_M_contigs46452_1_1 and H_canaliculatus_M_contigs50154_1_1) or (H_canaliculatus_M_contigs32371_1_1 and H_canaliculatus_M_contigs21455_1_1 and H_canaliculatus_M_contigs35038_1_1) or (H_canaliculatus_M_contigs15148_1_1 and H_canaliculatus_M_contigs5090_1_1) or (H_canaliculatus_M_contigs50154_1_1) or (H_canaliculatus_M_contigs3737_3_1) or (H_canaliculatus_M_contigs7673_3_1)

beta-1,4-D-mannosyl-N-acetyl-D-glucosamine degradation
1. D-Mannose 6-phosphate 1,6-phosphomutase (PHOSMANMUT-RXN)
   α-D-mannose 1-phosphate ⇌ D-mannopyranose 6-phosphate  (cytosol)
   Genes: (H_canaliculatus_M_contigs39785_1_1 and H_canaliculatus_M_contigs23245_1_1) or (H_canaliculatus_M_contigs16729_1_1) or (H_canaliculatus_M_contigs22908_1_1) or (H_canaliculatus_M_contigs22908_1_1 and H_canaliculatus_M_contigs44570_2_1 and H_canaliculatus_M_contigs9339_1_2) or (H_canaliculatus_M_contigs39785_1_1 and H_canaliculatus_M_contigs16729_1_1 and H_canaliculatus_M_contigs23245_1_1)
2. D-mannose-6-phosphate aldose-ketose-isomerase (MANNPISOM-RXN)
   D-mannopyranose 6-phosphate ⇌ β-D-fructofuranose 6-phosphate  (cytosol)
   Genes: (H_canaliculatus_M_contigs15148_1_1) or (H_canaliculatus_M_contigs32371_1_1 and H_canaliculatus_M_contigs21455_1_1) or (H_canaliculatus_M_contigs4275_1_1) or (H_canaliculatus_M_contigs46452_1_1) or (H_canaliculatus_M_contigs6880_1_1) or (H_canaliculatus_M_contigs32371_1_1) or (H_canaliculatus_M_contigs21455_1_1) or (H_canaliculatus_M_contigs4275_1_1 and H_canaliculatus_M_contigs5090_1_1 and H_canaliculatus_M_contigs7673_3_1 and H_canaliculatus_M_contigs46452_1_1 and H_canaliculatus_M_contigs50154_1_1 and H_canaliculatus_M_contigs32371_1_1 and H_canaliculatus_M_contigs35038_1_1 and H_canaliculatus_M_contigs15148_1_1 and H_canaliculatus_M_contigs14072_1_1 and H_canaliculatus_M_contigs21455_1_1) or (H_canaliculatus_M_contigs6880_1_1 and H_canaliculatus_M_contigs3737_3_1) or (H_canaliculatus_M_contigs46452_1_1 and H_canaliculatus_M_contigs50154_1_1) or (H_canaliculatus_M_contigs32371_1_1 and H_canaliculatus_M_contigs21455_1_1 and H_canaliculatus_M_contigs35038_1_1) or (H_canaliculatus_M_contigs15148_1_1 and H_canaliculatus_M_contigs5090_1_1) or (H_canaliculatus_M_contigs50154_1_1) or (H_canaliculatus_M_contigs3737_3_1) or (H_canaliculatus_M_contigs7673_3_1)

L-cysteine degradation III
1. 3-mercaptopyruvate:cyanide sulfurtransferase (MERCAPYSTRANS-RXN)
   a reduced thioredoxin + 2-oxo-3-sulfanylpropanoate → pyruvate + hydrogen sulfide + an oxidized thioredoxin  (cytosol)
   Genes: (H_canaliculatus_M_contigs19995_1_1) or (H_canaliculatus_M_contigs23980_1_1 and H_canaliculatus_M_contigs50415_1_1) or (H_canaliculatus_M_contigs4803_1_1) or (H_canaliculatus_M_contigs30234_1_1) or (H_canaliculatus_M_contigs24015_1_1 and H_canaliculatus_M_contigs19995_1_1) or (H_canaliculatus_M_contigs23980_1_1) or (H_canaliculatus_M_contigs50415_1_1) or (H_canaliculatus_M_contigs24015_1_1)

propanoyl CoA degradation I
1. (R)-2-Methyl-3-oxopropanoyl-CoA CoA-carbonylmutase (METHYLMALONYL-COA-MUT-RXN)
   (R)-methylmalonyl-CoA ⇌ succinyl-CoA  (cytosol)
   Genes: H_canaliculatus_M_contigs124_1_1
2. Propanoyl-CoA:carbon-dioxide ligase (ADP-forming) (PROPIONYL-COA-CARBOXY-RXN)
   ATP + propanoyl-CoA + hydrogencarbonate ⇌ H+ + (S)-methylmalonyl-CoA + phosphate + ADP  (cytosol)
   Genes: (H_canaliculatus_M_contigs42479_1_1 and H_canaliculatus_M_contigs53428_1_2) or (H_canaliculatus_M_contigs1142_1_1) or (H_canaliculatus_M_contigs44856_1_1) or (H_canaliculatus_M_contigs38206_1_1) or (H_canaliculatus_M_contigs19577_1_1 and H_canaliculatus_M_contigs42479_1_1 and H_canaliculatus_M_contigs53428_1_2) or (H_canaliculatus_M_contigs14821_1_3) or (H_canaliculatus_M_contigs53428_1_2) or (H_canaliculatus_M_contigs3971_1_1) or (H_canaliculatus_M_contigs46828_1_1 and H_canaliculatus_M_contigs18520_1_1) or (H_canaliculatus_M_contigs53369_1_1) or (H_canaliculatus_M_contigs1142_1_1 and H_canaliculatus_M_contigs22475_2_2) or (H_canaliculatus_M_contigs42479_1_1) or (H_canaliculatus_M_contigs22475_2_2) or (H_canaliculatus_M_contigs57466_1_1) or (H_canaliculatus_M_contigs40046_1_1 and H_canaliculatus_M_contigs70093_1_1 and H_canaliculatus_M_contigs1793_2_1) or (H_canaliculatus_M_contigs10421_1_1) or (H_canaliculatus_M_contigs19577_1_1) or (H_canaliculatus_M_contigs1793_2_1) or (H_canaliculatus_M_contigs4107_2_1)

conversion of succinate to propanoate
1. (R)-2-Methyl-3-oxopropanoyl-CoA CoA-carbonylmutase (METHYLMALONYL-COA-MUT-RXN)
   (R)-methylmalonyl-CoA ⇌ succinyl-CoA  (cytosol)
   Genes: H_canaliculatus_M_contigs124_1_1

S-methyl-5'-thioadenosine degradation IV
1. Methylthioadenosine methylthioribohydrolase (METHYLTHIOADENOSINE-NUCLEOSIDASE-RXN)
   S-methyl-5'-thioadenosine + H2O → 5-(methylsulfanyl)-D-ribose + adenine  (cytosol)
   Genes: (H_canaliculatus_M_contigs22593_1_1 and H_canaliculatus_M_contigs11828_1_1) or (H_canaliculatus_M_contigs11547_1_1 and H_canaliculatus_M_contigs4508_1_1 and H_canaliculatus_M_contigs32402_1_1 and H_canaliculatus_M_contigs4139_1_2) or (H_canaliculatus_M_contigs11828_1_1) or (H_canaliculatus_M_contigs22593_1_1)

S-methyl-L-methionine cycle
1. Homocysteine Methyltransferase (MMUM-RXN)
   S-methyl-L-methionine + L-homocysteine → H+ + 2 L-methionine  (cytosol)
   Genes: (H_canaliculatus_M_contigs9189_1_1) or (H_canaliculatus_M_contigs65154_1_1) or (H_canaliculatus_M_contigs47164_1_1) or (H_canaliculatus_M_contigs15096_3_1 and H_canaliculatus_M_contigs29866_1_1) or (H_canaliculatus_M_contigs57575_1_1) or (H_canaliculatus_M_contigs15096_3_1) or (H_canaliculatus_M_contigs29866_1_1) or (H_canaliculatus_M_contigs24549_1_1) or (H_canaliculatus_M_contigs65313_1_1)

mRNA capping I
1. GTP:mRNA guanylyltransferase (MRNA-GUANYLYLTRANSFERASE-RXN)
   a diphospho-5'-ribonucleotide-[mRNA] + GTP + H+ → a 5'-(5'-triphosphoguanosine)-(nucleotide)-[mRNA] + diphosphate  (cytosol)
   Genes: (H_canaliculatus_M_contigs45724_1_1) or (H_canaliculatus_M_contigs13346_2_1 and H_canaliculatus_M_contigs5908_1_1) or (H_canaliculatus_M_contigs13346_2_1) or (H_canaliculatus_M_contigs35032_1_1) or (H_canaliculatus_M_contigs35032_1_1 and H_canaliculatus_M_contigs45724_1_1 and H_canaliculatus_M_contigs14996_1_1) or (H_canaliculatus_M_contigs5908_1_1)
2. S-adenosyl-L-methionine:mRNA (guanine-7-N-)-methyltransferase (MRNA-GUANINE-N7--METHYLTRANSFERASE-RXN)
   S-adenosyl-L-methionine + a 5'-(5'-triphosphoguanosine)-(nucleotide)-[mRNA] → S-adenosyl-L-homocysteine + a 5'-(N7-methyl 5'-triphosphoguanosine)-(ribonucleotide)-[mRNA]  (cytosol)
   Genes: (H_canaliculatus_M_contigs19157_1_1) or (H_canaliculatus_M_contigs13797_1_1)

di-myo-inositol phosphate biosynthesis
1. 1D-myo-inositol-3-phosphate lyase (isomerizing) (MYO-INOSITOL-1-PHOSPHATE-SYNTHASE-RXN)
   D-glucopyranose 6-phosphate → 1D-myo-inositol 3-monophosphate  (cytosol)
   Genes: (H_canaliculatus_M_contigs67645_1_1) or (H_canaliculatus_M_contigs39984_1_1) or (H_canaliculatus_M_contigs3540_2_2 and H_canaliculatus_M_contigs39025_1_1 and H_canaliculatus_M_contigs36737_1_1 and H_canaliculatus_M_contigs66233_1_1) or (H_canaliculatus_M_contigs39025_1_1 and H_canaliculatus_M_contigs36737_1_1 and H_canaliculatus_M_contigs66233_1_1) or (H_canaliculatus_M_contigs11712_1_1) or (H_canaliculatus_M_contigs11712_1_1 and H_canaliculatus_M_contigs39984_2_1 and H_canaliculatus_M_contigs39984_1_1) or (H_canaliculatus_M_contigs36737_1_1 and H_canaliculatus_M_contigs66233_1_1) or (H_canaliculatus_M_contigs3540_2_2) or (H_canaliculatus_M_contigs39984_1_1 and H_canaliculatus_M_contigs11712_1_1 and H_canaliculatus_M_contigs67645_1_1 and H_canaliculatus_M_contigs39984_2_1 and H_canaliculatus_M_contigs29417_1_1) or (H_canaliculatus_M_contigs36737_1_1) or (H_canaliculatus_M_contigs39025_1_1) or (H_canaliculatus_M_contigs67645_1_1 and H_canaliculatus_M_contigs29417_1_1)

myo-inositol biosynthesis
1. 1D-myo-inositol-3-phosphate lyase (isomerizing) (MYO-INOSITOL-1-PHOSPHATE-SYNTHASE-RXN)
   D-glucopyranose 6-phosphate → 1D-myo-inositol 3-monophosphate  (cytosol)
   Genes: (H_canaliculatus_M_contigs67645_1_1) or (H_canaliculatus_M_contigs39984_1_1) or (H_canaliculatus_M_contigs3540_2_2 and H_canaliculatus_M_contigs39025_1_1 and H_canaliculatus_M_contigs36737_1_1 and H_canaliculatus_M_contigs66233_1_1) or (H_canaliculatus_M_contigs39025_1_1 and H_canaliculatus_M_contigs36737_1_1 and H_canaliculatus_M_contigs66233_1_1) or (H_canaliculatus_M_contigs11712_1_1) or (H_canaliculatus_M_contigs11712_1_1 and H_canaliculatus_M_contigs39984_2_1 and H_canaliculatus_M_contigs39984_1_1) or (H_canaliculatus_M_contigs36737_1_1 and H_canaliculatus_M_contigs66233_1_1) or (H_canaliculatus_M_contigs3540_2_2) or (H_canaliculatus_M_contigs39984_1_1 and H_canaliculatus_M_contigs11712_1_1 and H_canaliculatus_M_contigs67645_1_1 and H_canaliculatus_M_contigs39984_2_1 and H_canaliculatus_M_contigs29417_1_1) or (H_canaliculatus_M_contigs36737_1_1) or (H_canaliculatus_M_contigs39025_1_1) or (H_canaliculatus_M_contigs67645_1_1 and H_canaliculatus_M_contigs29417_1_1)
2. 1D-myo-Inositol 3-phosphate phosphahydrolase (MYO-INOSITOL-1OR-4-MONOPHOSPHATASE-RXN)
   1D-myo-inositol 3-monophosphate + H2O → myo-inositol + phosphate  (cytosol)
   Genes: (H_canaliculatus_M_contigs868_1_1) or (H_canaliculatus_M_contigs11039_1_1) or (H_canaliculatus_M_contigs14451_1_1) or (H_canaliculatus_M_contigs4577_1_1) or (H_canaliculatus_M_contigs37168_1_1 and H_canaliculatus_M_contigs20793_1_1) or (H_canaliculatus_M_contigs36905_1_1) or (H_canaliculatus_M_contigs8184_1_1) or (H_canaliculatus_M_contigs37168_1_1) or (H_canaliculatus_M_contigs20438_2_1) or (H_canaliculatus_M_contigs14451_1_1 and H_canaliculatus_M_contigs20438_2_1) or (H_canaliculatus_M_contigs20793_1_1) or (H_canaliculatus_M_contigs26068_1_1)

mycothiol biosynthesis
1. 1D-myo-inositol-3-phosphate lyase (isomerizing) (MYO-INOSITOL-1-PHOSPHATE-SYNTHASE-RXN)
   D-glucopyranose 6-phosphate → 1D-myo-inositol 3-monophosphate  (cytosol)
   Genes: (H_canaliculatus_M_contigs67645_1_1) or (H_canaliculatus_M_contigs39984_1_1) or (H_canaliculatus_M_contigs3540_2_2 and H_canaliculatus_M_contigs39025_1_1 and H_canaliculatus_M_contigs36737_1_1 and H_canaliculatus_M_contigs66233_1_1) or (H_canaliculatus_M_contigs39025_1_1 and H_canaliculatus_M_contigs36737_1_1 and H_canaliculatus_M_contigs66233_1_1) or (H_canaliculatus_M_contigs11712_1_1) or (H_canaliculatus_M_contigs11712_1_1 and H_canaliculatus_M_contigs39984_2_1 and H_canaliculatus_M_contigs39984_1_1) or (H_canaliculatus_M_contigs36737_1_1 and H_canaliculatus_M_contigs66233_1_1) or (H_canaliculatus_M_contigs3540_2_2) or (H_canaliculatus_M_contigs39984_1_1 and H_canaliculatus_M_contigs11712_1_1 and H_canaliculatus_M_contigs67645_1_1 and H_canaliculatus_M_contigs39984_2_1 and H_canaliculatus_M_contigs29417_1_1) or (H_canaliculatus_M_contigs36737_1_1) or (H_canaliculatus_M_contigs39025_1_1) or (H_canaliculatus_M_contigs67645_1_1 and H_canaliculatus_M_contigs29417_1_1)
2. MshD (RXN1G-4)
   deacetylmycothiol + acetyl-CoA → H+ + mycothiol + CoA  (cytosol)
   Genes: predicted_S_promiscuus_M_contig3_9099_1_vs_H-canaliculatus_M_contigs3730

phosphatidylinositol biosynthesis I (bacteria)
1. 1D-myo-inositol-3-phosphate lyase (isomerizing) (MYO-INOSITOL-1-PHOSPHATE-SYNTHASE-RXN)
   D-glucopyranose 6-phosphate → 1D-myo-inositol 3-monophosphate  (cytosol)
   Genes: (H_canaliculatus_M_contigs67645_1_1) or (H_canaliculatus_M_contigs39984_1_1) or (H_canaliculatus_M_contigs3540_2_2 and H_canaliculatus_M_contigs39025_1_1 and H_canaliculatus_M_contigs36737_1_1 and H_canaliculatus_M_contigs66233_1_1) or (H_canaliculatus_M_contigs39025_1_1 and H_canaliculatus_M_contigs36737_1_1 and H_canaliculatus_M_contigs66233_1_1) or (H_canaliculatus_M_contigs11712_1_1) or (H_canaliculatus_M_contigs11712_1_1 and H_canaliculatus_M_contigs39984_2_1 and H_canaliculatus_M_contigs39984_1_1) or (H_canaliculatus_M_contigs36737_1_1 and H_canaliculatus_M_contigs66233_1_1) or (H_canaliculatus_M_contigs3540_2_2) or (H_canaliculatus_M_contigs39984_1_1 and H_canaliculatus_M_contigs11712_1_1 and H_canaliculatus_M_contigs67645_1_1 and H_canaliculatus_M_contigs39984_2_1 and H_canaliculatus_M_contigs29417_1_1) or (H_canaliculatus_M_contigs36737_1_1) or (H_canaliculatus_M_contigs39025_1_1) or (H_canaliculatus_M_contigs67645_1_1 and H_canaliculatus_M_contigs29417_1_1)
2. 1-phosphatidyl-1D-myo-inositol-3-phosphate 3-phosphohydrolase (PHOSPHATIDYLINOSITOL-3-PHOSPHATASE-RXN)
   a 1-phosphatidyl-1D-myo-inositol 3-phosphate + H2O → a 1-phosphatidyl-1D-myo-inositol + phosphate  (cytosol)
   Genes: (H_canaliculatus_M_contigs4490_1_1) or (H_canaliculatus_M_contigs14413_1_1) or (H_canaliculatus_M_contigs13638_1_1) or (H_canaliculatus_M_contigs38421_1_1) or (H_canaliculatus_M_contigs1462_1_1) or (H_canaliculatus_M_contigs279_1_1) or (H_canaliculatus_M_contigs18451_1_1) or (H_canaliculatus_M_contigs2472_1_2) or (H_canaliculatus_M_contigs50034_1_1 and H_canaliculatus_M_contigs985_1_1 and H_canaliculatus_M_contigs5156_1_2) or (H_canaliculatus_M_contigs4490_1_1 and H_canaliculatus_M_contigs2870_1_1) or (H_canaliculatus_M_contigs6880_1_1) or (H_canaliculatus_M_contigs985_1_1) or (H_canaliculatus_M_contigs27244_1_1) or (H_canaliculatus_M_contigs23354_1_1) or (H_canaliculatus_M_contigs26322_1_1) or (H_canaliculatus_M_contigs36722_1_1) or (H_canaliculatus_M_contigs9572_1_1) or (H_canaliculatus_M_contigs5156_1_2) or (H_canaliculatus_M_contigs34881_1_1) or (H_canaliculatus_M_contigs3493_1_1) or (H_canaliculatus_M_contigs36722_1_1 and H_canaliculatus_M_contigs14413_1_1 and H_canaliculatus_M_contigs59228_2_1) or (H_canaliculatus_M_contigs6880_1_1 and H_canaliculatus_M_contigs3737_3_1) or (H_canaliculatus_M_contigs2870_1_1) or (H_canaliculatus_M_contigs59228_2_1) or (H_canaliculatus_M_contigs14413_2_1) or (H_canaliculatus_M_contigs6755_1_1) or (H_canaliculatus_M_contigs24703_1_1 and H_canaliculatus_M_contigs9572_1_1) or (H_canaliculatus_M_contigs3737_3_1) or (H_canaliculatus_M_contigs50034_1_1) or (H_canaliculatus_M_contigs2467_1_1) or (H_canaliculatus_M_contigs51575_1_1) or (H_canaliculatus_M_contigs56167_1_1)

myo-inositol degradation II
1. myo-Inositol:NAD+ 2-oxidoreductase (MYO-INOSITOL-2-DEHYDROGENASE-RXN)
   myo-inositol + NAD+ ⇌ scyllo-inosose + NADH + H+  (cytosol)
   Genes: (H_canaliculatus_M_contigs443_1_1) or (H_canaliculatus_M_contigs1057_1_1 and H_canaliculatus_M_contigs37506_1_1 and H_canaliculatus_M_contigs6677_1_1) or (H_canaliculatus_M_contigs6677_1_1) or (H_canaliculatus_M_contigs49772_1_1 and H_canaliculatus_M_contigs31364_1_1) or (H_canaliculatus_M_contigs31364_1_1) or (H_canaliculatus_M_contigs15066_1_1 and H_canaliculatus_M_contigs29092_1_2)

streptomycin biosynthesis
1. myo-Inositol:NAD+ 2-oxidoreductase (MYO-INOSITOL-2-DEHYDROGENASE-RXN)
   myo-inositol + NAD+ ⇌ scyllo-inosose + NADH + H+  (cytosol)
   Genes: (H_canaliculatus_M_contigs443_1_1) or (H_canaliculatus_M_contigs1057_1_1 and H_canaliculatus_M_contigs37506_1_1 and H_canaliculatus_M_contigs6677_1_1) or (H_canaliculatus_M_contigs6677_1_1) or (H_canaliculatus_M_contigs49772_1_1 and H_canaliculatus_M_contigs31364_1_1) or (H_canaliculatus_M_contigs31364_1_1) or (H_canaliculatus_M_contigs15066_1_1 and H_canaliculatus_M_contigs29092_1_2)
2. phosphoglucomutase (PHOSPHOGLUCMUT-RXN)
   α-D-glucopyranose 1-phosphate ⇌ D-glucopyranose 6-phosphate  (cytosol)
   Genes: (H_canaliculatus_M_contigs22908_1_1) or (H_canaliculatus_M_contigs32088_1_1 and H_canaliculatus_M_contigs57639_1_1 and H_canaliculatus_M_contigs40547_1_1 and H_canaliculatus_M_contigs14832_1_1) or (H_canaliculatus_M_contigs60027_2_1) or (H_canaliculatus_M_contigs11889_1_3 and H_canaliculatus_M_contigs4867_1_1 and H_canaliculatus_M_contigs6718_1_2) or (H_canaliculatus_M_contigs32088_1_1) or (H_canaliculatus_M_contigs11889_1_3 and H_canaliculatus_M_contigs6718_1_2) or (H_canaliculatus_M_contigs6718_1_2) or (H_canaliculatus_M_contigs25646_1_2) or (H_canaliculatus_M_contigs10701_1_2) or (H_canaliculatus_M_contigs11889_1_3) or (H_canaliculatus_M_contigs50115_1_1) or (H_canaliculatus_M_contigs32088_1_1 and H_canaliculatus_M_contigs14832_1_1) or (H_canaliculatus_M_contigs25420_1_1 and H_canaliculatus_M_contigs60027_2_1) or (H_canaliculatus_M_contigs22908_1_1 and H_canaliculatus_M_contigs44570_2_1 and H_canaliculatus_M_contigs9339_1_2) or (H_canaliculatus_M_contigs40547_1_1) or (H_canaliculatus_M_contigs3639_1_1) or (H_canaliculatus_M_contigs41505_1_1 and H_canaliculatus_M_contigs10701_1_2) or (H_canaliculatus_M_contigs14832_1_1) or (H_canaliculatus_M_contigs70353_1_1) or (H_canaliculatus_M_contigs4867_1_1) or (H_canaliculatus_M_contigs41505_1_1) or (H_canaliculatus_M_contigs57639_1_1)